Archaeosine-tRNA biosynthesis in Methanocaldococcus vulcanius M7

Class: tRNA modification. Proteins placed by automatic annotation (unreviewed entries).

Member: tRNA-guanine(15) transglycosylase (EC 2.4.2.48). Genes: tgtA (Metvu_0178, C9REP3)
  guanosine(15) in tRNA + 7-cyano-7-carbaguanine = 7-cyano-7-carbaguanosine(15) in tRNA + guanine [RHEA:43164]
Other members. Genes: Metvu_0618 (C9RFX5)
